D-alanine biosynthesis in Metabacillus idriensis

Class: Amino-acid biosynthesis. Proteins placed by automatic annotation (unreviewed entries).

Sub-pathway: D-alanine from L-alanine
Step 1 of 1: alanine racemase (EC 5.1.1.1). Genes: GJU41_21630 (A0A6I2ML21)
  L-alanine = D-alanine [RHEA:20249]
